A KEGG organism pathway
Organism: Acinetobacter equi (Prokaryotes > Bacteria > other Gammaproteobacteria > Acinetobacter)
Genes are placed on KEGG's reference pathway by orthology. The organism may not use every step.
Only part of this genome's gene assignments is listed here.

## Reactions
Propenoyl-CoA <=> 3-Hydroxypropionyl-CoA. 3-Hydroxypropionyl-CoA <=> Propenoyl-CoA + H2O (R03045, EC 4.2.1.17). Catalysed by enoyl-CoA hydratase: AOY20_13465; 3-hydroxyacyl-CoA dehydrogenase / enoyl-CoA hydratase / 3-hydroxybutyryl-CoA epimerase / enoyl-CoA isomerase: fadB (AOY20_02660).
Propanoyl-CoA => (S)-Methylmalonyl-CoA. ATP + Propanoyl-CoA + HCO3- <=> ADP + Orthophosphate + (S)-Methylmalonyl-CoA (R01859, EC 6.4.1.3). Catalysed by acetyl-CoA/propionyl-CoA/long-chain acyl-CoA carboxylase, biotin carboxylase, biotin carboxyl carrier protein: AOY20_13255.
Oxaloacetate + Propanoyl-CoA <=> 2-Methylcitrate. 2-Methylcitrate + CoA <=> Propanoyl-CoA + Oxaloacetate + H2O (R00931, EC 2.3.3.5). Catalysed by 2-methylcitrate synthase: AOY20_10625.
2-Methylcitrate => 2-Methyl-trans-aconitate. 2-Methylcitrate <=> 2-Methyl-trans-aconitate + H2O (R11263, EC 4.2.1.117). Catalysed by 2-methylcitrate dehydratase (2-methyl-trans-aconitate forming): AOY20_07425.
(Z)-But-2-ene-1,2,3-tricarboxylate <=> (2S,3R)-3-Hydroxybutane-1,2,3-tricarboxylate. (2S,3R)-3-Hydroxybutane-1,2,3-tricarboxylate <=> (Z)-But-2-ene-1,2,3-tricarboxylate + H2O (R04425, EC 4.2.1.99). Catalysed by aconitate hydratase 2 / 2-methylisocitrate dehydratase: AOY20_12810.
(2S,3R)-3-Hydroxybutane-1,2,3-tricarboxylate <=> Succinate. (2S,3R)-3-Hydroxybutane-1,2,3-tricarboxylate <=> Pyruvate + Succinate (R00409, EC 4.1.3.30). Catalysed by isocitrate/methylisocitrate lyase: AOY20_08230; methylisocitrate lyase: prpB (AOY20_10620).
Propanoyl-CoA <=> Propionyladenylate. Propionyladenylate + CoA <=> AMP + Propanoyl-CoA (R00926, EC 6.2.1.1). Catalysed by acetyl-CoA synthetase: AOY20_04855.
Propionyladenylate <=> Propanoate. ATP + Propanoate <=> Diphosphate + Propionyladenylate (R01354, EC 6.2.1.1). Catalysed by acetyl-CoA synthetase: AOY20_04855.
Propanoate <=> Propanoyl-CoA. ATP + Propanoate + CoA <=> ADP + Orthophosphate + Propanoyl-CoA (R00920, EC 6.2.1.13). Catalysed by acetate---CoA ligase (ADP-forming): AOY20_11485.
Propanoyl phosphate <=> Propanoyl-CoA. Propanoyl-CoA + Orthophosphate <=> Propanoyl phosphate + CoA (R00921, EC 2.3.1.8). Catalysed by phosphate acetyltransferase: AOY20_01695.
Enzyme N6-(dihydrolipoyl)lysine => Enzyme N6-(lipoyl)lysine. Enzyme N6-(dihydrolipoyl)lysine + NAD+ <=> Enzyme N6-(lipoyl)lysine + NADH + H+ (R07618, EC 1.8.1.4). Catalysed by dihydrolipoyl dehydrogenase: AOY20_00560.
Propanoate <=> Propanoyl phosphate. ATP + Propanoate <=> ADP + Propanoyl phosphate (R01353, EC 2.7.2.1). Catalysed by acetate kinase: AOY20_01690.
beta-Alanine <=> 3-Oxopropanoate. beta-Alanine + 2-Oxoglutarate <=> 3-Oxopropanoate + L-Glutamate (R00908, EC 2.6.1.19). Catalysed by 4-aminobutyrate aminotransferase / (S)-3-amino-2-methylpropionate transaminase / 5-aminovalerate transaminase: AOY20_10330.
Acetyl-CoA => Malonyl-CoA. ATP + Acetyl-CoA + HCO3- <=> ADP + Orthophosphate + Malonyl-CoA (R00742, EC 6.4.1.2). Catalysed by acetyl-CoA carboxylase, biotin carboxylase subunit: AOY20_10420; acetyl-CoA carboxylase carboxyl transferase subunit alpha: AOY20_01285; acetyl-CoA carboxylase carboxyl transferase subunit beta: AOY20_06650; acetyl-CoA carboxylase biotin carboxyl carrier protein: AOY20_10425; acetyl-CoA/propionyl-CoA/long-chain acyl-CoA carboxylase, biotin carboxylase, biotin carboxyl carrier protein: AOY20_13255.
Succinate <=> Succinyl-CoA. ATP + Succinate + CoA <=> ADP + Orthophosphate + Succinyl-CoA (R00405, EC 6.2.1.5). Catalysed by succinyl-CoA synthetase alpha subunit: AOY20_00550; succinyl-CoA synthetase beta subunit: sucC (AOY20_00555).

The pathway described above: Propanoate metabolism - Acinetobacter equi
KEGG pathway aei00640
Class: Metabolism > Carbohydrate metabolism

## Modules complete in this genome
Methylcitrate cycle (M00982)
